Pathway: Homologous recombination - Embiotoca jacksoni (black perch)
KEGG pathway eja03440
Organism: Embiotoca jacksoni (black perch) (Eukaryotes > Animals > Fishes > other Teleostei)
The steps and any description are KEGG's general ones. This genome's genes are matched to them by orthology.
Class: Genetic Information Processing > Replication and repair

Homologous recombination (HR) is essential for the accurate repair of DNA double-strand breaks (DSBs), potentially lethal lesions. HR takes place in the late S-G2 phase of the cell cycle and involves the generation of a single-stranded region of DNA, followed by strand invasion, formation of a Holliday junction, DNA synthesis using the intact strand as a template, branch migration and resolution. It is investigated that RecA/Rad51 family proteins play a central role. The breast cancer susceptibility protein Brca2 and the RecQ helicase BLM (Bloom syndrome mutated) are tumor suppressors that maintain genome integrity, at least in part, through HR.

Interactions and regulation (reference wiring, genes placed by orthology)
- atm phosphorylates 138201932 [BRCA1].
- 138201932 [BRCA1] binds brip1, bard1, rbbp8, palb2 and abraxas1.
- 138201932 [BRCA1] is linked to brca2 and sem1 (relation type not given).
- rbbp8 binds mre11a.
- brip1 binds topbp1.
- brca2 binds sem1.
- palb2 binds brca2.
- rad50 binds mre11a and rbbp8.
- rad50 is linked to nbn (relation type not given).
- babam1 binds babam2, brcc3 and abraxas1.
- babam1 is linked to uimc1 (relation type not given).
- sycp3 inhibits brca2.

Genes
- pnpt1 (138195179): (RefSeq) polyribonucleotide nucleotidyltransferase 1, mitochondrial [K00962; EC 2.7.7.8]
- cdk1 (138213551): (RefSeq) cyclin-dependent kinase 1 [K02087; EC 2.7.11.22, 2.7.11.23]
- cdk2 (138202231): (RefSeq) cyclin-dependent kinase 2 [K02206; EC 2.7.11.22]
- mcm5 (138198180): (RefSeq) DNA replication licensing factor MCM5 [K02209; EC 5.6.2.3]
- mcm7 (138211628): (RefSeq) DNA replication licensing factor MCM7 isoform X1 [K02210; EC 5.6.2.3]
- mcm4 (138203029): (RefSeq) DNA replication licensing factor MCM4 [K02212; EC 5.6.2.3]
- chek1 (138196409): (RefSeq) serine\/threonine-protein kinase Chk1 isoform X1 [K02216; EC 2.7.11.1]
- pold1 (138198126): (RefSeq) DNA polymerase delta catalytic subunit [K02327; EC 2.7.7.7]
- pold2 (138215722): DNA polymerase delta subunit 2 [K02328]
- mcm2 (138200057): (RefSeq) DNA replication licensing factor MCM2 [K02540; EC 5.6.2.3]
- mcm3 (138203727): (RefSeq) DNA replication licensing factor MCM3 [K02541; EC 5.6.2.3]
- mcm6 (138207292): (RefSeq) DNA replication licensing factor MCM6 [K02542; EC 5.6.2.3]
- rad1 (138211102): (RefSeq) cell cycle checkpoint protein RAD1 [K02830; EC 3.1.11.2]
- ssbp1 (138192460): single-strand DNA-binding protein [K03111]
- top3b (138195703): (RefSeq) DNA topoisomerase 3-beta-1 [K03165; EC 5.6.2.1]
- top3a (138198264): (RefSeq) DNA topoisomerase 3-alpha [K03165; EC 5.6.2.1]
- pold3 (138214103): DNA polymerase delta subunit 3 [K03504]
- pold4 (138209499): DNA polymerase delta subunit 4 [K03505]
- tp53 (138210562): tumor protein p53 [K04451]
- atm (138197101): (RefSeq) serine-protein kinase ATM [K04728; EC 2.7.11.1]
- atr (138200160): (RefSeq) serine\/threonine-protein kinase ATR [K06640; EC 2.7.11.1]
- chek2 (138194709): (RefSeq) serine\/threonine-protein kinase Chk2 isoform X1 [K06641; EC 2.7.11.1]
- rad17 (138192109): cell cycle checkpoint protein [K06662]
- 138196311: replication factor A1 [K07466]
- rpa1 (138205296): replication factor A1 [K07466]
- mlh1 (138195577): DNA mismatch repair protein MLH1 [K08734]
- msh6 (138195475): DNA mismatch repair protein MSH6 [K08737]
- brca2 (138205365): breast cancer 2 susceptibility protein [K08775]
- mus81 (138211952): crossover junction endonuclease MUS81 [K08991; EC 3.1.22.-]
- slx4 (138208830): structure-specific endonuclease subunit SLX4 (BTB/POZ domain-containing protein 12) [K10484]
- ube2nb (138202589): (RefSeq) ubiquitin-conjugating enzyme E2Nb isoform X1 [K10580; EC 2.3.2.23]
- ube2na (138206111): (RefSeq) ubiquitin-conjugating enzyme E2Na [K10580; EC 2.3.2.23]
- herc2 (138198983): (RefSeq) E3 ubiquitin-protein ligase HERC2 isoform X1 [K10595; EC 2.3.2.26]
- 138201932: breast cancer type 1 susceptibility protein homolog [K10605; EC 2.3.2.27]
- rad18 (138200902): (RefSeq) E3 ubiquitin-protein ligase RAD18 [K10627; EC 2.3.2.27]
- rnf8 (138213231): (RefSeq) E3 ubiquitin-protein ligase rnf8 isoform X1 [K10667; EC 2.3.2.27]
- bard1 (138201253): BRCA1-associated RING domain protein 1 [K10683]
- 138192636: ubiquitin-conjugating enzyme E2 variant [K10704]
- ube2v2 (138203030): ubiquitin-conjugating enzyme E2 variant [K10704]
- ube2v1 (138211981): ubiquitin-conjugating enzyme E2 variant [K10704]
- topbp1 (138204410): topoisomerase (DNA) II binding protein 1 [K10728]
- recql4 (138214999): (RefSeq) LOW QUALITY PROTEIN: ATP-dependent DNA helicase Q4 [K10730; EC 5.6.2.4]
- rpa2 (138193937): replication factor A2 [K10739]
- 138214759: replication factor A2 [K10739]
- rpa3 (138214452): replication factor A3 [K10740]
- dna2 (138213393): (RefSeq) DNA replication ATP-dependent helicase\/nuclease DNA2 [K10742; EC 5.6.2.3, 3.1.-.-]
- exo1 (138193688): exonuclease 1 [K10746; EC 3.1.-.-]
- lig1 (138215667): (RefSeq) DNA ligase 1 [K10747; EC 6.5.1.1, 6.5.1.6, 6.5.1.7]
- mre11a (138197339): double-strand break repair protein MRE11 [K10865]
- rad50 (138196220): DNA repair protein RAD50 [K10866; EC 3.6.-.-]
- nbn (138194230): nibrin [K10867]
- 138215546: RAD51-like protein 2 [K10870]
- rad51d (138195893): RAD51-like protein 3 [K10871]
- rad52 (138206179): DNA repair and recombination protein RAD52 [K10873]
- rad54l (138199088): DNA repair and recombination protein RAD54 and RAD54-like protein [K10875; EC 5.6.2.-]
- rad54b (138194261): DNA repair and recombination protein RAD54B [K10877; EC 5.6.2.-]
- xrcc2 (138215448): DNA-repair protein XRCC2 [K10879]
- xrcc3 (138212352): DNA-repair protein XRCC3 [K10880]
- sem1 (138214937): 26 proteasome complex subunit DSS1 [K10881]
- fancm (138200020): fanconi anemia group M protein [K10896]
- palb2 (138209330): partner and localizer of BRCA2 [K10897]
- blm (138206733): (RefSeq) recQ-like DNA helicase BLM isoform X1 [K10901; EC 5.6.2.4]
- recql5 (138198369): (RefSeq) ATP-dependent DNA helicase Q5 [K10902; EC 5.6.2.4]
- hus1 (138206579): HUS1 checkpoint protein [K10903]
- atrip (138198503): ATR interacting protein [K10905]
- rmi1 (138191930): RecQ-mediated genome instability protein 1 [K10990]
- rad9a (138211294): (RefSeq) cell cycle checkpoint control protein RAD9A [K10994; EC 3.1.11.2]
- rtel1 (138210143): (RefSeq) regulator of telomere elongation helicase 1 isoform X1 [K11136; EC 5.6.2.3]
- pds5b (138196323): sister chromatid cohesion protein PDS5 [K11267]
- pds5a (138209127): sister chromatid cohesion protein PDS5 [K11267]
- 138193705: histone H1-like [K11275]
- 138195978: histone H1-like [K11275]
- h1-0 (138202082): histone H1.0 [K11275]
- 138209060: histone H1-like [K11275]
- 138213628: histone H1-like [K11275]
- 138213751: histone H1-like [K11275]
- brcc3 (138205004): lys-63-specific deubiquitinase [K11864; EC 3.4.19.-]
- babam2 (138205179): BRCA1-A complex subunit BRE [K12173]
- slx1b (138215593): structure-specific endonuclease subunit SLX1 [K15078; EC 3.6.1.-]
- pif1 (138192271): (RefSeq) ATP-dependent DNA helicase PIF1 [K15255; EC 5.6.2.3]
- gen1 (138203370): holliday junction resolvase GEN1/YEN1 [K15338; EC 3.1.-.-]
- brip1 (138208566): (RefSeq) Fanconi anemia group J protein isoform X1 [K15362; EC 5.6.2.3]
- rmi2 (138197814): RecQ-mediated genome instability protein 2 [K15365]
- pias4a (138198673): (RefSeq) E3 SUMO-protein ligase PIAS4-A [K16065; EC 2.3.2.27]
- sycp3 (138212413): synaptonemal complex protein 3 [K19528]
- rbbp8 (138199370): DNA endonuclease RBBP8 [K20773; EC 3.1.-.-]
- abraxas1 (138208970): BRCA1-A complex subunit Abraxas [K20774]
- uimc1 (138194948): BRCA1-A complex subunit RAP80 [K20775]
- babam1 (138200509): BRISC and BRCA1-A complex member 1 [K20776]
- rnf168 (138212675): (RefSeq) E3 ubiquitin-protein ligase rnf168 isoform X1 [K20779; EC 2.3.2.31]
- tp53bp1 (138213892): TP53-binding protein 1 isoform X1 [K20915]
- nsmce2 (138194482): E3 SUMO-protein ligase NSE2 [K22756; EC 2.3.2.-]
- fignl1 (138195023): fidgetin-like protein 1 [K22766; EC 5.6.2.-]
- smc5 (138193171): structural maintenance of chromosomes protein 5 [K22803]
- smc6 (138203408): structural maintenance of chromosomes protein 6 [K22804]
- spidr (138203026): DNA repair-scaffolding protein [K22806]
- nsmce1 (138208868): (RefSeq) non-structural maintenance of chromosomes element 1 homolog isoform X1 [K22817; EC 2.3.2.27]
- ndnl2 (138199641): non-structural maintenance of chromosomes element 3 [K22823]
- nsmce4a (138195503): non-structural maintenance of chromosomes element 4 [K22825]
- zswim7 (138196676): zinc finger SWIM domain-containing protein 7 [K25770]
